Target: Shh
Organism: Mus musculus (translated from human by orthology)
Evidence: text mining, prediction, high-throughput screens or automatic expansion of pathway diagrams; not curated as such by hand
Identifier: Q62226
Protein name: Sonic hedgehog protein

Text-mined or predicted regulation:
Hnf1b (Hepatocyte nuclear factor 1-beta) induces transcription of Shh [ExTRI, GEREDB; PMID 11731484, 11763995]
Otx2 induces transcription of Shh [ExTRI, GEREDB; PMID 11291866, 15105370]
Tbx2 (T-box transcription factor TBX2) represses transcription of Shh [ExTRI, GEREDB; PMID 17300775, 17519333]
Tp53 (Cellular tumor antigen p53) induces transcription of Shh [ExTRI; PMID 17050669, 21042410]
Arx (Homeobox protein ARX) induces transcription of Shh [ExTRI; PMID 24968361]
Gata6 (Transcription factor GATA-6) induces transcription of Shh [ExTRI; PMID 24415953]
Hoxd11 induces transcription of Shh [GEREDB; PMID 9409670]
Hoxd12 (Homeobox protein Hox-D12) induces transcription of Shh [ExTRI; PMID 9409670]
Irx1 (Iroquois-class homeodomain protein IRX-1) induces transcription of Shh [GEREDB; PMID 16457994]
Isl1 (Insulin gene enhancer protein ISL-1) induces transcription of Shh [ExTRI; PMID 9280061]
Klf5 (Krueppel-like factor 5) induces transcription of Shh [ExTRI; PMID 23266329]
Meis3 (Homeobox protein Meis3) induces transcription of Shh [GEREDB; PMID 17289013]
Myf5 (Myogenic factor 5) induces transcription of Shh [ExTRI; PMID 15604102]
Nhlh1 (Helix-loop-helix protein 1) induces transcription of Shh [ExTRI; PMID 18231642]
Nkx2-2 induces transcription of Shh [ExTRI; PMID 24968361]
Nr2e1 (Nuclear receptor subfamily 2 group E member 1) induces transcription of Shh [ExTRI; PMID 17644000]
Nr2f2 (COUP transcription factor 2) induces transcription of Shh [ExTRI; PMID 9280061]
Nr5a1 (Steroidogenic factor 1) induces transcription of Shh [ExTRI; PMID 21820362]
Olig1 (Oligodendrocyte transcription factor 1) induces transcription of Shh [ExTRI; PMID 12121626]
Olig2 (Oligodendrocyte transcription factor 2) induces transcription of Shh [ExTRI; PMID 12121626]
Pax6 (Paired box protein Pax-6) induces transcription of Shh [ExTRI; PMID 24065827]
Pitx1 (Pituitary homeobox 1) induces transcription of Shh [ExTRI; PMID 11152636]
Pou4f2 (POU domain, class 4, transcription factor 2) induces transcription of Shh [GEREDB; PMID 14973295]
Rara (Retinoic acid receptor alpha) induces transcription of Shh [ExTRI; PMID 9233805]
Runx2 (Runt-related transcription factor 2) induces transcription of Shh [GEREDB; PMID 18262513]
Six3 (Homeobox protein SIX3) induces transcription of Shh [ExTRI; PMID 18694563]
Sp7 (Transcription factor Sp7) induces transcription of Shh [ExTRI; PMID 22648388]
Ssrp1 (FACT complex subunit SSRP1) induces transcription of Shh [ExTRI; PMID 15294861]
Tp63 (Tumor protein 63) induces transcription of Shh [ExTRI; PMID 17050669]
Tp73 (Tumor protein p73) induces transcription of Shh [ExTRI, GEREDB; PMID 17050669]
Tshz3 induces transcription of Shh [ExTRI; PMID 18776146]
Vsx1 (Visual system homeobox 1) induces transcription of Shh [ExTRI; PMID 19477957]
Transcription factors without a cited paper, each regulates transcription of Shh: Cebpa, Ctcf, Esr1, Foxp1, Gata3, Mitf, Prdm14, Stat1, Tfap2c, Znf263 [PAZAR, DoRothEA confidence D]; Cebpd, Hsf1, Kdm5b, Klf6, Mbd2, Mbd3, Nr1h2, Nr2f1, Pcgf2, Zhx2 [ReMap, DoRothEA confidence D]; Ebf1, Nfkb1, Spi1 [ENCODE-distal]; Egr1 [JASPAR, PAZAR, DoRothEA confidence C]; Hnf4a [ARACNe-GTEx, PAZAR, DoRothEA confidence D]; Suz12 [ENCODE-proximal]